Phosphatidylglycerol biosynthesis in Shimia haliotis

Class: Phospholipid metabolism. Proteins placed by automatic annotation (unreviewed entries).

Sub-pathway: phosphatidylglycerol from CDP-diacylglycerol
Step 2 of 2: phosphatidylglycerophosphatase (EC 3.1.3.27). Genes: SAMN04488036_101818 (A0A1I4B7S1)
  a 1,2-diacyl-sn-glycero-3-phospho-(1'-sn-glycero-3'-phosphate) + H2O = a 1,2-diacyl-sn-glycero-3-phospho-(1'-sn-glycerol) + phosphate [RHEA:33751]
